Quinolate metabolism in Haliaeetus albicilla

Class: Secondary metabolite metabolism. Proteins placed by automatic annotation (unreviewed entries).

Member: aminocarboxymuconate-semialdehyde decarboxylase (EC 4.1.1.45). Genes: Acmsd (HALALB_R13019, A0A7K7N306)
  (2Z,4Z)-2-amino-3-carboxymuconate 6-semialdehyde + H(+) = 2-aminomuconate 6-semialdehyde + CO2 [RHEA:16557]
